Sulfur metabolism - Paracoccus versutus
KEGG pathway pver00920
Organism: Paracoccus versutus (Prokaryotes > Bacteria > Alphaproteobacteria > Paracoccus)
Genes are placed on KEGG's reference pathway by orthology. The organism may not use every step.
Class: Metabolism > Energy metabolism

## Assimilatory sulfate reduction, sulfate => H2S (module M00176, complete in this genome)
1) Sulfate <=> Adenylyl sulfate. ATP + Sulfate <=> Diphosphate + Adenylyl sulfate (R00529, EC 2.7.7.4). Catalysed by bifunctional enzyme CysN/CysC: cysN (E3U25_08125); sulfate adenylyltransferase subunit 2: cysD (E3U25_08120).
2) Adenylyl sulfate => 3'-Phosphoadenylyl sulfate. ATP + Adenylyl sulfate <=> ADP + 3'-Phosphoadenylyl sulfate (R00509, EC 2.7.1.25). Catalysed by bifunctional enzyme CysN/CysC: cysN.
3) 3'-Phosphoadenylyl sulfate => Sulfite. Thioredoxin + 3'-Phosphoadenylyl sulfate <=> Thioredoxin disulfide + Sulfite + Adenosine 3',5'-bisphosphate (R02021, EC 1.8.4.8). Catalysed by phosphoadenosine phosphosulfate reductase: E3U25_22760.
4) Sulfite <=> Hydrogen sulfide. Hydrogen sulfide + 3 NADP+ + 3 H2O <=> Sulfite + 3 NADPH + 3 H+ (R00858, EC 1.8.1.2). Catalysed by sulfite reductase (NADPH) flavoprotein alpha-component: E3U25_11215; sulfite reductase (NADPH) hemoprotein beta-component: E3U25_22755.

## Cysteine biosynthesis, serine => cysteine (module M00021, complete in this genome)
1) L-Serine => O-Acetyl-L-serine. L-Serine + Acetyl-CoA <=> O-Acetyl-L-serine + CoA (R00586, EC 2.3.1.30). Catalysed by serine O-acetyltransferase: E3U25_05775, cysE (E3U25_10155).
2) O-Acetyl-L-serine + Hydrogen sulfide => L-Cysteine. O-Acetyl-L-serine + Hydrogen sulfide <=> L-Cysteine + Acetate (R00897, EC 2.5.1.47). Catalysed by cysteine synthase: E3U25_03420, E3U25_19335.

## Dimethylsulfoniopropionate (DMSP) degradation, demethylation pathway, DMSP => methanethiol (module M00990, partly present)
1) S,S-Dimethyl-beta-propiothetin => 3-(Methylthio)propanoate. Reaction R10333. No gene is listed for this step.
2) 3-(Methylthio)propanoate => 3-(Methylthio)propanoyl-CoA. Reaction R10820. No gene is listed for this step.
3) 3-(Methylthio)propanoyl-CoA => 3-(Methylthio)acryloyl-CoA. 3-(Methylthio)propanoyl-CoA + Acceptor <=> 3-(Methylthio)acryloyl-CoA + Reduced acceptor (R11130, EC 1.3.99.41). Catalysed by 3-(methylsulfanyl)propanoyl-CoA dehydrogenase: E3U25_10240, E3U25_18350.
4) 3-(Methylthio)acryloyl-CoA => Methanethiol + Acetaldehyde. 3-(Methylthio)acryloyl-CoA + 2 H2O <=> Acetaldehyde + Methanethiol + CoA + CO2 (R10936, EC 4.2.1.155). Catalysed by (methylthio)acryloyl-CoA hydratase: E3U25_21305.

## Further reactions
Thiosulfate => Tetrathionate. 2 Thiosulfate + 2 Ferricytochrome c <=> Tetrathionate + 2 Ferrocytochrome c (R00029, EC 1.8.2.2). Catalysed by thiosulfate dehydrogenase: E3U25_00395, E3U25_00450.
Thiosulfate => Sulfate. Thiosulfate + 5 H2O + 8 Ferricytochrome c <=> 2 Sulfate + 8 Ferrocytochrome c + 10 H+ (R10151). Catalysed by L-cysteine S-thiosulfotransferase: soxA (E3U25_07345); L-cysteine S-thiosulfotransferase: soxX (E3U25_07330); S-sulfosulfanyl-L-cysteine sulfohydrolase: soxB (E3U25_07350); sulfane dehydrogenase subunit SoxC: soxC (E3U25_07355); sulfur-oxidizing protein SoxY: E3U25_17755; sulfur-oxidizing protein SoxZ: soxZ (E3U25_07340); S-disulfanyl-L-cysteine oxidoreductase SoxD: E3U25_07360.
Hydrogen sulfide => Sulfur. Hydrogen sulfide + 2 Ferricytochrome c <=> Sulfur + 2 Ferrocytochrome c + 2 H+ (R09499, EC 1.8.2.3). Catalysed by sulfide dehydrogenase [flavocytochrome c] flavoprotein chain: E3U25_07370.
3'-Phosphoadenylyl sulfate => Adenylyl sulfate. 3'-Phosphoadenylyl sulfate + H2O <=> Adenylyl sulfate + Orthophosphate (R00508, EC 3.1.3.7). Catalysed by 3'(2'), 5'-bisphosphate nucleotidase: E3U25_17450.
O-Succinyl-L-homoserine + Hydrogen sulfide => Succinate + L-Homocysteine. O-Succinyl-L-homoserine + Hydrogen sulfide <=> L-Homocysteine + Succinate (R01288, EC 2.5.1.-). Catalysed by O-succinylhomoserine sulfhydrylase: metZ (E3U25_04180).
Hydrogen sulfide => Polysulfide. n Hydrogen sulfide + n Quinone <=> Polysulfide + n Hydroquinone (R10152, EC 1.8.5.4). Catalysed by sulfide:quinone oxidoreductase: E3U25_05440.
Thiosulfate => Sulfite. Thiosulfate + Cyanide ion <=> Sulfite + Thiocyanate (R01931, EC 2.8.1.1). Catalysed by thiosulfate/3-mercaptopyruvate sulfurtransferase: E3U25_02405, sseA (E3U25_22630).
L-Homoserine => O-Succinyl-L-homoserine. Succinyl-CoA + L-Homoserine <=> CoA + O-Succinyl-L-homoserine (R01777, EC 2.3.1.46). Catalysed by homoserine O-succinyltransferase/O-acetyltransferase: E3U25_05460, E3U25_09340.

## Other genes on the map
cysA (E3U25_03970): sulfate ABC transporter ATP-binding protein [K02045; EC 7.3.2.3]
E3U25_12430: sulfate/molybdate ABC transporter ATP-binding protein [K02045; EC 7.3.2.3]
cysT (E3U25_03960): sulfate ABC transporter permease subunit CysT [K02046]
cysT (E3U25_12420): sulfate ABC transporter permease subunit CysT [K02046]
cysW (E3U25_03965): sulfate ABC transporter permease subunit CysW [K02047]
cysW (E3U25_12415): sulfate ABC transporter permease subunit CysW [K02047]
E3U25_12425: sulfate ABC transporter substrate-binding protein [K02048]
E3U25_10490: ATP-binding cassette domain-containing protein [K10831; EC 7.6.2.7]
tauA (E3U25_10485): taurine ABC transporter substrate-binding protein [K15551]
E3U25_10495: ABC transporter permease subunit [K15552]
E3U25_13745: transporter substrate-binding domain-containing protein [K15553]
E3U25_13750: ABC transporter permease [K15554]
E3U25_13755: ABC transporter ATP-binding protein [K15555; EC 7.6.2.14]
E3U25_03955: sulfate ABC transporter substrate-binding protein [K23163]

## Modules complete in this genome
Cysteine biosynthesis, serine => cysteine (M00021)
Assimilatory sulfate reduction, sulfate => H2S (M00176)
Sulfur oxidation, SOX system, thiosulfate => sulfate (M00595)
